Organism: Inhella crocodyli. Proteins placed by automatic annotation (unreviewed entries).

Sub-pathway: succinyl-CoA from propanoyl-CoA
Step 1 of 3: propionyl-CoA carboxylase (EC 6.4.1.3). Genes: accC (EOD73_03505, A0A437LRR3)
  propanoyl-CoA + hydrogencarbonate + ATP = (S)-methylmalonyl-CoA + ADP + phosphate + H(+) [RHEA:23720]

Pathway: propanoyl-CoA degradation (metabolic intermediate metabolism) in Inhella crocodyli.
